A KEGG organism pathway
Organism: Pseudonaja textilis (eastern brown snake) (Eukaryotes > Animals > Reptiles > Squamata)
Genes are placed on KEGG's reference pathway by orthology. The organism may not use every step.

Interactions and regulation (reference wiring, genes placed by orthology):
  Key: -> activation, -| inhibition, => induced expression, =| repressed expression, --- binding, -+- dissociation, ..> indirect effect, -/- lost interaction, ... state change.
  ATM -> CHEK2; TP53 (phosphorylation)
  CHEK2 -> TP53 (phosphorylation)
  TP53 -> MDM2
  TP53 => CDKN1A/113446990 [CDKN1A]; SFN; RPRM; GADD45A/GADD45G/GADD45B; GTSE1; FAS; PIDD1; 113440268 [TNFRSF10A_B]/113445604 [TNFRSF10A_B]/113445648 [TNFRSF10A_B]; BAX/113443578 [BAX]; EI24; SHISA5; ZMAT3; SIAH1; IGFBP3; ADGRB1; CD82/113450956 [KAI1]; THBS1; SERPINB5; DDB2; RRM2B/RRM2; SESN3 group (SESN3, SESN1, SESN2, 113446823 [SESN1_3]); PTEN; TSC2; STEAP3; MDM2; COP1; CCNG1/CCNG2; PPM1D; TP73; SIVA1; AIFM2
  SFN -| the complex of CDK1 + CCNB1
  CDKN1A/113446990 [CDKN1A] -| the complex of CDK4/CDK6 + CCND1/CCND3; the complex of CDK2 + CCNE2/CCNE1
  GADD45A/GADD45G/GADD45B -| the complex of CDK1 + CCNB1
  SIVA1 -| BCL2L1; BCL2
  BCL2 -| BAX/113443578 [BAX]
  BCL2L1 -| BAX/113443578 [BAX]
  SIAH1 ..> CYCS
  CYCS -> CASP9
  CASP9 -> CASP3
  IGFBP3 -| IGF1
  ATR -> CHEK1; TP53 (phosphorylation)
  CHEK1 -> TP53 (phosphorylation)
  113448044 [CDKN2A] -| MDM2
  BID ..> CYCS
  APAF1 -> CASP9
  MDM4 -> MDM2
  MDM4 -| TP53
  PPP1R13L -| TP53

Genes:
  PTEN (113449026): phosphatidylinositol 3,4,5-trisphosphate 3-phosphatase and dual-specificity protein phosphatase PTEN [K01110; EC 3.1.3.16, 3.1.3.48, 3.1.3.67]
  APAF1 (113434759): apoptotic protease-activating factor [K02084]
  CDK1 (113443046): cyclin-dependent kinase 1 [K02087; EC 2.7.11.22, 2.7.11.23]
  CDK4 (113445556): cyclin-dependent kinase 4 [K02089; EC 2.7.11.22]
  CDK6 (113440096): cyclin-dependent kinase 6 [K02091; EC 2.7.11.22]
  BAX (113443551): apoptosis regulator BAX [K02159]
  113443578: apoptosis regulator BAX [K02159]
  BCL2 (113436597): apoptosis regulator Bcl-2 [K02161]
  CASP3 (113434641): caspase-3 [K02187; EC 3.4.22.56]
  CDK2 (113443147): cyclin-dependent kinase 2 [K02206; EC 2.7.11.22]
  CHEK1 (113451811): serine/threonine-protein kinase CHEK1 [K02216; EC 2.7.11.1]
  FAS (113452963): tumor necrosis factor receptor superfamily member 6-like [K04390]
  CASP9 (113449769): caspase-9 [K04399; EC 3.4.22.62]
  GADD45A (113436028): growth arrest and DNA damage-inducible protein GADD45 alpha [K04402]
  GADD45G (113438516): growth arrest and DNA damage-inducible protein GADD45 gamma [K04402]
  GADD45B (113451154): growth arrest and DNA damage-inducible protein GADD45 beta [K04402]
  TP53 (113451334): cellular tumor antigen p53 [K04451]
  CCND1 (113440315): G1/S-specific cyclin-D1 [K04503]
  SIAH1 (113445023): E3 ubiquitin-protein ligase SIAH1 [K04506; EC 2.3.2.27]
  BCL2L1 (113454039): bcl-2-like protein 1 [K04570]
  ADGRB1 (113446392): adhesion G protein-coupled receptor B1 [K04596]
  113440268: tumor necrosis factor receptor superfamily member 6-like [K04722]
  113445604: tumor necrosis factor receptor superfamily member 10A-like [K04722]
  113445648: tumor necrosis factor receptor superfamily member 10A-like [K04722]
  BID (113446608): BH3 interacting domain death agonist [K04726]
  ATM (113449884): serine-protein kinase ATM isoform X1 [K04728; EC 2.7.11.1]
  IGF1 (113455259): insulin-like growth factor I isoform X1 [K05459]
  CCNB1 (113445318): G2\/mitotic-specific cyclin-B1 [K05868]
  CD82 (113440804): CD82 antigen [K06509]
  113450956: CD82 antigen-like [K06509]
  113448044: cyclin-dependent kinase inhibitor 2A [K06621]
  113446990: cyclin-dependent kinase inhibitor 1-like [K06625]
  CDKN1A (113447800): cyclin-dependent kinase inhibitor 1-like [K06625]
  CCNE2 (113439901): G1\/S-specific cyclin-E2 [K06626]
  CCNE1 (113445031): G1\/S-specific cyclin-E1 [K06626]
  ATR (113436869): serine/threonine-protein kinase ATR [K06640; EC 2.7.11.1]
  CHEK2 (113448613): serine/threonine-protein kinase CHEK2 [K06641; EC 2.7.11.1]
  MDM2 (113435777): E3 ubiquitin-protein ligase Mdm2 isoform X1 [K06643; EC 2.3.2.27]
  SFN (113437510): stratifin [K06644]
  TSC2 (113438575): tuberin isoform X1 [K07207]
  CYCS (113440179): cytochrome c [K08738]
  MDM4 (113446155): protein Mdm4 [K10127]
  RPRM (113433914): reprimo, TP53-dependent G2 arrest mediator candidate [K10128]
  GTSE1 (113440231): G-2 and S-phase expressed protein 1 [K10129]
  PIDD1 (113440303): leucine-rich repeats and death domain-containing protein [K10130]
  EI24 (113451810): etoposide-induced 2.4 mRNA [K10134]
  SHISA5 (113453159): protein shisa-5 [K10135]
  ZMAT3 (113439755): zinc finger, matrin type 3 [K10137]
  IGFBP3 (113437372): insulin-like growth factor-binding protein 3 [K10138]
  SERPINB5 (113436601): serpin B5 [K10139]
  DDB2 (113441052): DNA damage-binding protein 2 [K10140]
  SESN3 (113440454): sestrin 1/3 [K10141]
  113446823: sestrin 1/3 [K10141]
  SESN1 (113455337): sestrin 1/3 [K10141]
  STEAP3 (113445478): metalloreductase STEAP3 [K10142; EC 1.16.1.-]
  COP1 (113438107): E3 ubiquitin-protein ligase RFWD2 [K10143; EC 2.3.2.27]
  CCNG1 (113433651): cyclin G1 [K10145]
  CCNG2 (113447123): cyclin G2 [K10146]
  PPM1D (113442558): protein phosphatase 1D [K10147; EC 3.1.3.16]
  TP73 (113451596): tumor protein p73 [K10148]
  CCND3 (113446116): G1/S-specific cyclin-D3 [K10152]
  RRM2B (113438235): ribonucleoside-diphosphate reductase subunit M2 B isoform X1 [K10808; EC 1.17.4.1]
  RRM2 (113455242): ribonucleoside-diphosphate reductase subunit M2 [K10808; EC 1.17.4.1]
  THBS1 (113442657): thrombospondin 1 [K16857]
  GORAB (113438159): RAB6-interacting Golgin [K19748]
  SESN2 (113437684): sestrin 2 [K20394]
  SIVA1 (113435047): apoptosis regulatory protein Siva [K22744]
  AIFM2 (113444639): apoptosis-inducing factor 2 [K22745]
  PPP1R13L (113450278): RelA-associated inhibitor [K27356]

This pathway is p53 signaling pathway - Pseudonaja textilis (eastern brown snake).
KEGG pathway ptex04115
Class: Cellular Processes > Cell growth and death
